A KEGG organism pathway
Organism: Fructilactobacillus carniphilus (Prokaryotes > Bacteria > Bacilli > Fructilactobacillus)
Genes are placed on KEGG's reference pathway by orthology. The organism may not use every step.
Only part of this genome's gene assignments is listed here.

Interactions and regulation (reference wiring, genes placed by orthology):
- Key: -> activation, -| inhibition, => induced expression, =| repressed expression, --- binding, -+- dissociation, ..> indirect effect, -/- lost interaction, ... state change.
- Orthophosphate is linked to the complex of pstB + pstA + pstC (relation type not given)
- Orthophosphoric monoester is linked to the complex of phnC + phnE (relation type not given)
- L-Aspartate/L-Glutamate/L-Glutamine is linked to M3M37_06390 [peb1B] (relation type not given)
- D-Methionine is linked to M3M37_06750 [metN] (relation type not given)
- Oligopeptide is linked to M3M37_07320 [oppD] (relation type not given)
- Biotin is linked to M3M37_07145 [ecfA1] (relation type not given)

Genes:
- pstB (M3M37_04995): phosphate transport system ATP-binding protein [K02036; EC 7.3.2.1]
- pstB (M3M37_05000): phosphate transport system ATP-binding protein [K02036; EC 7.3.2.1]
- pstC (M3M37_05010): phosphate transport system permease protein [K02037]
- pstA (M3M37_05005): phosphate transport system permease protein [K02038]
- phnC (M3M37_00480): phosphonate transport system ATP-binding protein [K02041; EC 7.3.2.2]
- phnE (M3M37_00485): phosphonate transport system permease protein [K02042]
- phnE (M3M37_00490): phosphonate transport system permease protein [K02042]
- M3M37_06750: methionine ABC transporter ATP-binding protein [K02071]
- M3M37_06390: amino acid ABC transporter permease [K10040]
- M3M37_07320: ABC transporter ATP-binding protein [K15583]
- cydC (M3M37_06920): ATP-binding cassette, subfamily C, bacterial CydC [K16012]
- cydD (M3M37_06915): ATP-binding cassette, subfamily C, bacterial CydD [K16013]
- M3M37_07145: energy-coupling factor transporter ATPase [K16786; EC 7.-.-.-]
- M3M37_00170: ABC transporter ATP-binding protein/permease [K18104; EC 7.6.2.2]
- M3M37_05305: ATP-binding cassette domain-containing protein [K20490]

The pathway described above: ABC transporters - Fructilactobacillus carniphilus
KEGG pathway fcp02010
Class: Environmental Information Processing > Membrane transport
